INPP5K
Organism: Homo sapiens

Predicted complexes listed under this subunit:
- MAK, INPP5K, NECTIN3 [hu.MAP3]